# Coenzyme metabolism > tetrahydrofolate metabolism > dihydrofolate synthetase

Organism: Chara braunii
Source: MapMan bin assignment (PLAZA 5.0)

Genes assigned to this bin (1):
- CBR_g49195

Identifier: 7.5.4
Parent bin: Coenzyme metabolism > tetrahydrofolate metabolism
